MapMan bin: Protein modification > S-glutathionylation and deglutathionylation > glutathione S-transferase activities > class lambda
Species: Arabidopsis thaliana
Database: MapMan bin assignment (Mercator4 X4, Ensembl Plants 39)
Identifier: 18.12.1.3
Parent bin: Protein modification > S-glutathionylation and deglutathionylation > glutathione S-transferase activities

Genes assigned to this bin (3):
- GSTL1 (glutathione transferase lambda 1)
- GSTL3 (Glutathione S-transferase family protein)
- GSTL2 (glutathione transferase lambda 2)
